# RNA biosynthesis > transcriptional regulation > transcription factor (FRS/FRF)

Organism: Malus domestica
Source: MapMan bin assignment (PLAZA 5.0)

Genes assigned to this bin (49):
- MD13G1179800
- MD15G1252700
- MD06G1010400
- MD06G1002400
- MD05G1155500
- MD08G1164400
- MD01G1197600
- MD05G1144700
- MD10G1149600
- MD04G1042200
- MD00G1057100
- MD07G1310000
- MD09G1270100
- MD17G1214500
- MD02G1139600
- MD16G1181100
- MD10G1149900
- MD10G1143900
- MD04G1042000
- MD07G1054000
- MD09G1126200
- MD15G1127000
- MD10G1150000
- MD00G1156400
- MD05G1031400
- MD05G1155300
- MD05G1249100
- MD01G1237500
- MD17G1129000
- MD17G1129100
- MD17G1214600
- MD13G1272500
- MD12G1262700
- MD09G1139500
- MD04G1041900
- MD16G1283900
- MD04G1042100
- MD05G1156300
- MD09G1139600
- MD08G1156300
- MD10G1032900
- MD17G1214400
- MD10G1144200
- MD17G1186900
- MD15G1227300
- MD10G1337200
- MD13G1158700
- MD05G1144600
- MD05G1156200

Identifier: 15.5.44
Parent bin: RNA biosynthesis > transcriptional regulation
